# LOC106324949 targets

Organism: Brassica oleracea
Source: PlantRegMap
Method: promoter motif matches that lie in conserved elements or pass the FunTFBS conservation filter

Targets with a functional binding site (FunTFBS) (48):
LOC106336118, LOC106296428, LOC106326251, LOC106313542, LOC106305116, LOC106313567, LOC106312865, LOC106327288, LOC106312488, LOC106318492, LOC106313738, LOC106323938, LOC106310445, LOC106312381, LOC106307843, LOC106338492, LOC106342516, LOC106331058, LOC106326961, LOC106339249, LOC106306443, LOC106319040, LOC106337528, LOC106335320, LOC106307258,
LOC106336869, LOC106309860, LOC106292779, LOC106324249, LOC106318154, LOC106300774, LOC106339606, LOC106331139, LOC106336092, LOC106299219, LOC106326307, LOC106299277, LOC106331847, LOC106328920, LOC106297351, LOC106322738, LOC106295042, LOC106295375, LOC106310236, LOC106307643, LOC106332097, LOC106337609, LOC106326686

Targets with a motif in a conserved element (344):
LOC106330222 LOC106335822 LOC106303648 LOC106301466 LOC106297490 LOC106304599 LOC106324913 LOC106322914 LOC106319389 LOC106307445 LOC106307135 LOC106340660 LOC106299949 LOC106303498 LOC106300671 LOC106326014 LOC106342231 LOC106324771 LOC106328121 LOC106341995 LOC106293820 LOC106307630 LOC106297618 LOC106306846 LOC106310135
LOC106322764 LOC106307928 LOC106333726 LOC106331375 LOC106308131 LOC106296798 LOC106334784 LOC106305112 LOC106337232 LOC106342321 LOC106342026 LOC106318606 LOC106328895 LOC106292544 LOC106307925 LOC106330758 LOC106337354 LOC106343493 LOC106344835 LOC106299639 LOC106300440 LOC106302356 LOC106304611 LOC106301481 LOC106304264
LOC106299403 LOC106310391 LOC106344658 LOC106293122 LOC106311920 LOC106328542 LOC106333905 LOC106311390 LOC106340818 LOC106302116 LOC106332974 LOC106334012 LOC106319598 LOC106306623 LOC106300400 LOC106331243 LOC106308194 LOC106328177 LOC106296377 LOC106313280 LOC106294656 LOC106345027 LOC106292702 LOC106304634 LOC106322498
LOC106340618 LOC106293492 LOC106318624 LOC106328216 LOC106336023 LOC106336297 LOC106339573 LOC106296047 LOC106342153 LOC106330828 LOC106335282 LOC106304471 LOC106336900 LOC106300449 LOC106336301 LOC106329953 LOC106320017 LOC106307570 LOC106317461 LOC106315318 LOC106312801 LOC106325370 LOC106299797 LOC106296407 LOC106293169
LOC106325591 orf135 LOC106313316 LOC106312660 LOC106311519 LOC106312081 LOC106339285 LOC106342166 LOC106307798 LOC106299095 LOC106299601 LOC106344288 LOC106316248 LOC106321764 LOC106317457 LOC106318312 LOC106335543 LOC106337377 LOC106298046 LOC106295380 LOC106305723 LOC106303729 LOC106301237 LOC106342575 LOC106340870
LOC106335641 LOC106335129 LOC106335885 LOC106325906 LOC106324228 LOC106322942 LOC106305593 LOC106327810 LOC106314387 LOC106343283 LOC106319737 LOC106305485 LOC106337081 LOC106318526 LOC106344009 LOC106328058 LOC106318198 LOC106332689 LOC106344053 LOC106333164 LOC106343324 LOC106303166 TRNAN-GUU LOC106296556 LOC106315702
LOC106311693 LOC106341455 LOC106342504 LOC106330116 LOC106336565 LOC106305636 LOC106321488 LOC106334140 LOC106337454 LOC106343920 LOC106296097 LOC106335494 LOC106316883 LOC106297077 LOC106326415 LOC106340573 LOC106327495 LOC106295924 LOC106332115 LOC106336206 LOC106317985 LOC106312561 LOC106295967 LOC106303824 LOC106310015
LOC106294749 LOC106311392 LOC106327879 LOC106326930 LOC106343398 LOC106294908 LOC106328725 LOC106310856 LOC106327191 LOC106331890 LOC106322601 LOC106342937 LOC106302564 LOC106303469 LOC106325212 LOC106322650 LOC106307545 LOC106299080 LOC106307776 LOC106340881 LOC106318078 LOC106311841 LOC106316179 LOC106326230 LOC106306290
LOC106342634 LOC106328380 LOC106307224 LOC106318512 LOC106344232 LOC106304857 LOC106331528 LOC106328321 LOC106312678 LOC106326997 LOC106309388 LOC106334215 LOC106294728 LOC106293442 LOC106326967 LOC106318208 LOC106296265 LOC106343389 LOC106320602 LOC106309369 LOC106327788 LOC106330821 LOC106335671 LOC106340760 LOC106314255
LOC106319499 LOC106337338 trnS LOC106314388 LOC106336562 LOC106296440 LOC106337484 LOC106307020 LOC106335937 LOC106307830 LOC106311593 LOC106342167 LOC106329874 LOC106318653 LOC106328484 LOC106328320 LOC106334962 LOC106343473 LOC106316233 LOC106319222 LOC106336682 orf113a LOC106318525 LOC106330067 LOC106298221
LOC106337346 LOC106343366 LOC106331397 LOC106329203 LOC106304284 LOC106336008 LOC106342466 LOC106334666 LOC106320733 LOC106327870 LOC106326579 LOC106312795 LOC106313783 LOC106322364 LOC106337048 LOC106305817 LOC106312747 LOC106343156 LOC106300079 LOC106342010 LOC106308139 TRNAP-AGG LOC106298811 LOC106341747 LOC106328039
LOC106339284 LOC106342314 LOC106316894 LOC106342414 LOC106316412 LOC106327014 LOC106319096 LOC106318604 LOC106329637 LOC106316393 LOC106336357 LOC106312248 LOC106335260 LOC106317559 LOC106329320 LOC106330452 LOC106306364 LOC106331042 LOC106332531 LOC106294485 LOC106324047 LOC106318481 LOC106324793 LOC106311426 LOC106317301
LOC106306155 LOC106337253 LOC106326455 LOC106308200 LOC106294566 LOC106317396 LOC106319054 LOC106319008 LOC106293810 LOC106297968 LOC106311455 LOC106298590 LOC106313526 LOC106295713 LOC106315061 LOC106305050 LOC106335369 LOC106300639 LOC106342398 LOC106301430 LOC106343732 LOC106334131 LOC106330320 LOC106341990 LOC106296914
LOC106301038 LOC106298152 LOC106341977 LOC106333152 LOC106324795 LOC106300736 LOC106318513 LOC106301458 LOC106338022 LOC106314285 LOC106311170 LOC106339501 LOC106307116 LOC106334942 LOC106343926 LOC106318193 LOC106312146 LOC106309710 LOC106294953

Product: myb-related protein 308-like
